Pathway: Atrazine degradation - Euzebya pacifica
KEGG pathway euz00791
Organism: Euzebya pacifica (Prokaryotes > Bacteria > Actinomycetota > Euzebya)
Projected from a reference pathway through KEGG orthologs, so not all of it need apply to this organism.
Class: Metabolism > Xenobiotics biodegradation and metabolism

[Reactions]
Urea => CO2. Urea + H2O <=> CO2 + 2 Ammonia (R00131, EC 3.5.1.5). Catalysed by urease subunit alpha: DVS28_a3616, DVS28_a4318; urease subunit beta: DVS28_a4319; urease subunit gamma: DVS28_a4320; urease subunit gamma/beta: DVS28_a3617.
Urea => HCO3-. Urea + 2 H2O <=> HCO3- + 2 Ammonia (R13420, EC 3.5.1.5). Catalysed by urease subunit alpha: DVS28_a3616, DVS28_a4318; urease subunit beta: DVS28_a4319; urease subunit gamma: DVS28_a4320; urease subunit gamma/beta: DVS28_a3617.
